Organism: Cucumis sativus L.
Source: MapMan bin assignment (PLAZA 5.0)

Genes assigned to this bin (1):
- CsaV3_5G036890

MapMan bin: Cellular respiration > oxidative phosphorylation > NADH dehydrogenase complex > non-core modules > alpha subcomplex > component NDUFA6
Identifier: 2.4.1.4.1.5
Parent bin: Cellular respiration > oxidative phosphorylation > NADH dehydrogenase complex > non-core modules > alpha subcomplex
